Organism: Rubricella aquisinus. Proteins placed by automatic annotation (unreviewed entries).

Member: glucose-6-phosphate isomerase (EC 5.3.1.9). Genes: pgi (FHS89_002732, A0A840WSQ0)
  alpha-D-glucose 6-phosphate = beta-D-fructose 6-phosphate [RHEA:11816]
Member: triose-phosphate isomerase (EC 5.3.1.1). Genes: tpiA (FHS89_001828, A0A840WL33)
  D-glyceraldehyde 3-phosphate = dihydroxyacetone phosphate [RHEA:18585]
Member: phosphoenolpyruvate carboxykinase (ATP) (EC 4.1.1.49). Genes: pckA (FHS89_001317, A0A840X3Q5)
  oxaloacetate + ATP = phosphoenolpyruvate + ADP + CO2 [RHEA:18617]
Member: pyruvate carboxylase (EC 6.4.1.1). Genes: FHS89_000204 (A0A840WWX8)
  hydrogencarbonate + pyruvate + ATP = oxaloacetate + ADP + phosphate + H(+) [RHEA:20844]

Pathway: gluconeogenesis (carbohydrate biosynthesis) in Rubricella aquisinus.
